# Butanoate metabolism - Thauera chlorobenzoica
KEGG pathway tcl00650
Organism: Thauera chlorobenzoica (Prokaryotes > Bacteria > Betaproteobacteria > Thauera)
Derived from the reference map by orthology, which does not show that the pathway is active here.
Class: Metabolism > Carbohydrate metabolism

Reactions:
* Acetyl-CoA <=> Acetoacetyl-CoA. 2 Acetyl-CoA <=> CoA + Acetoacetyl-CoA (R00238, EC 2.3.1.9). Catalysed by acetyl-CoA C-acetyltransferase: Tchl_1880, Tchl_1083, Tchl_3421, Tchl_2534.
* (S)-3-Hydroxy-3-methylglutaryl-CoA => Acetoacetate + Acetyl-CoA. (S)-3-Hydroxy-3-methylglutaryl-CoA <=> Acetyl-CoA + Acetoacetate (R01360, EC 4.1.3.4). Catalysed by hydroxymethylglutaryl-CoA lyase: Tchl_1560.
* Succinate semialdehyde => Succinate. Succinate semialdehyde + NAD+ + H2O <=> Succinate + NADH + H+ (R00713, EC 1.2.1.16). Catalysed by succinate-semialdehyde dehydrogenase / glutarate-semialdehyde dehydrogenase: Tchl_2992, Tchl_1477.
* Succinate semialdehyde => Succinate. Succinate semialdehyde + NADP+ + H2O <=> Succinate + NADPH + H+ (R00714, EC 1.2.1.16, 1.2.1.79). Catalysed by succinate-semialdehyde dehydrogenase / glutarate-semialdehyde dehydrogenase: Tchl_2992, Tchl_1477.
* Acetoacetate => Acetoacetyl-CoA. ATP + Acetoacetate + CoA <=> AMP + Diphosphate + Acetoacetyl-CoA (R01357, EC 6.2.1.16). Catalysed by acetoacetyl-CoA synthetase: Tchl_0231, Tchl_1586, Tchl_1503.
* Succinate <=> Fumarate. Quinone + Succinate <=> Hydroquinone + Fumarate (R02164, EC 1.3.5.1). Catalysed by succinate dehydrogenase flavoprotein subunit: Tchl_2319; succinate dehydrogenase iron-sulfur subunit: Tchl_2320; succinate dehydrogenase cytochrome b subunit: Tchl_2317; succinate dehydrogenase membrane anchor subunit: Tchl_2318.
* Pyruvate => (S)-2-Acetolactate. (S)-2-Acetolactate + CO2 <=> 2 Pyruvate (R00226, EC 2.2.1.6). Catalysed by acetolactate synthase I/II/III large subunit: Tchl_1093, Tchl_1959, Tchl_3370; acetolactate synthase I/III small subunit: Tchl_1958, Tchl_3369.
* Pyruvate => Acetyl-CoA. 2 Reduced ferredoxin + Acetyl-CoA + CO2 + 2 H+ <=> 2 Oxidized ferredoxin + Pyruvate + CoA (R01196, EC 1.2.7.11). Catalysed by 2-oxoglutarate/2-oxoacid ferredoxin oxidoreductase subunit alpha: Tchl_2143; 2-oxoglutarate/2-oxoacid ferredoxin oxidoreductase subunit beta: Tchl_2142.
* Crotonoyl-CoA <=> (S)-3-Hydroxybutanoyl-CoA. (S)-3-Hydroxybutanoyl-CoA <=> Crotonoyl-CoA + H2O (R03026, EC 4.2.1.17). Catalysed by enoyl-CoA hydratase: Tchl_0609, Tchl_2973.
* (S)-3-Hydroxybutanoyl-CoA <=> Acetoacetyl-CoA. (S)-3-Hydroxybutanoyl-CoA + NAD+ <=> Acetoacetyl-CoA + NADH + H+ (R01975, EC 1.1.1.35). Catalysed by 3-hydroxyacyl-CoA dehydrogenase: Tchl_0710.
* (S)-3-Hydroxybutanoyl-CoA <=> Acetoacetyl-CoA. (S)-3-Hydroxybutanoyl-CoA + NADP+ <=> Acetoacetyl-CoA + NADPH + H+ (R01976, EC 1.1.1.157). Catalysed by 3-hydroxybutyryl-CoA dehydrogenase: Tchl_3376, Tchl_3399, Tchl_3419.
* (R)-3-Hydroxybutanoyl-CoA <=> Acetoacetyl-CoA. (R)-3-Hydroxybutanoyl-CoA + NADP+ <=> Acetoacetyl-CoA + NADPH + H+ (R01977, EC 1.1.1.36). Catalysed by acetoacetyl-CoA reductase: Tchl_3388, Tchl_3389.
* (R)-3-Hydroxybutanoyl-CoA <=> Crotonoyl-CoA. (R)-3-Hydroxybutanoyl-CoA <=> Crotonoyl-CoA + H2O (R03027, EC 4.2.1.55). Catalysed by 3-hydroxybutyryl-CoA dehydratase: Tchl_0770.
* (R)-3-Hydroxybutanoyl-CoA <=> Poly-beta-hydroxybutyrate. n (R)-3-Hydroxybutanoyl-CoA <=> Poly-beta-hydroxybutyrate + n CoA (R04254, EC 2.3.1.304). Catalysed by poly[(R)-3-hydroxyalkanoate] polymerase subunit PhaC: Tchl_3390, Tchl_1550, Tchl_1309.
